soybean saponin I biosynthesis

Organism: Zea mays M162W
Source: MaizeGDB_E2P2_M162W E2P2 pathway table (computationally predicted pathway/genome database)

Steps:
1. (3S)-2,3-epoxy-2,3-dihydrosqualene => β-amyrin (EC 5.4.99.39; RXN-7570)
   enzyme: beta-amyrin synthase, encoded by Zm00033ab031510, Zm00033ab031630, Zm00033ab278900
2. β-amyrin + a reduced two electron carrier + dioxygen => 24-hydroxy-β-amyrin + an oxidized electron carrier + H2O (EC 1.14.99.43; RXN-8082)
   no enzyme is linked to this step in the database
3. H+ + 24-hydroxy-β-amyrin + NADPH + dioxygen => soyasapogenol B + NADP+ + H2O (EC 1.14.13; RXN-8085)
   no enzyme is linked to this step in the database
4. H+ + β-amyrin + NADPH + dioxygen => sophoradiol + NADP+ + H2O (EC 1.14.13; RXN-8083)
   no enzyme is linked to this step in the database
   follows step 1
5. sophoradiol + a reduced two electron carrier + dioxygen => soyasapogenol B + an oxidized electron carrier + H2O (EC 1.14.99.43; RXN-8084)
   no enzyme is linked to this step in the database
6. UDP-α-D-glucuronate + soyasapogenol B => H+ + UDP + soyasapogenol B-3-O-β-glucuronide (EC 2.4.1.262; RXN-8086)
   no enzyme is linked to this step in the database
   follows step 3
7. UDP-α-D-galactose + soyasapogenol B-3-O-β-glucuronide => H+ + UDP + soyasaponin III (EC 2.4.1.272; RXN-12319)
   no enzyme is linked to this step in the database
8. UDP-β-L-rhamnose + soyasaponin III => H+ + UDP + soyasaponin I (EC 2.4.1.273; RXN-12320)
   enzyme: soyasaponin III rhamnosyltransferase, encoded by Zm00033ab054010, Zm00033ab111200, Zm00033ab113390, Zm00033ab155150, Zm00033ab155160, Zm00033ab155170, Zm00033ab155180, Zm00033ab320690

Genes (11): Zm00033ab031510, Zm00033ab031630, Zm00033ab278900, Zm00033ab054010, Zm00033ab111200, Zm00033ab113390, Zm00033ab155150, Zm00033ab155160, Zm00033ab155170, Zm00033ab155180, Zm00033ab320690

Identifier: PWY-5203
Pathway class: Triterpenoid Biosynthesis
Linked pathways: (3S)-2,3-epoxy-2,3-dihydrosqualene -> α-amyrin biosynthesis -> lupeol biosynthesis -> epoxysqualene biosynthesis
Evidence in the reference record: computational

Summary (from the reference record of this pathway):
General background: Saponins are glycosides of triterpenoid (this pathway) or steroidal aglycones (phytosterol biosynthesis (plants)) with a varying number of sugar side chains. Saponins are especially enriched in plant epidermal cells forming a protective surfactant that forms a soapy froth when mixed with water [PMID 12188349]. Found among a wide variety of plants legumes constitute a major source of saponins [PMID 12644640]. The saponins isolated from soybean and other legumes, also referred to as soyasaponins, are derived from triterpenoid aglycones such as soyasapogenol A, B, E, medicagenic acid, hederagenin and bayogenin which have been identified through metabolic profiling [PMID 11830145]. Saponins possess a number of biological activities that have been intensively investigated over the last few decades. Extracts of plants rich on saponins have been demonstrated to have allelopathic, antiflammatory, hemolytic, cholesterol lowering [PMID 10540988] and anticancer properties [PMID 15134504] but are also known to reduce the digestibility in ruminants [PMID 8726748] [PMID 10552705] and to be generally toxic to cold blooded animals and insects. The diversity in conjugation of saponins increases the biological activity of those compounds compared to their aglycone (sapogenin) complements [PMID 11344312]. In addition, saponin has been successfully tested as a cleaning agent for remediation of heavy metal contaminated soils [PMID 12365835]. However, the physiological significance of saponins in plants remains poorly understood and requires further research. About the pathway: The first committed step in the biosynthesis of triterpenoid saponins is the cyclization of 2,3-oxidosqualene, a common intermediate in the biosynthesis of terpenoids that marks both a branching point for phytosterols and triterpenoid biosyntheses [PMID 11510484] and primary (sterols) and secondary (triterpenoids) metabolism [PMID 9746369]. The reaction is carried out by a specific oxidosqualene cyclase (OSC), i.e. β-amyrin synthase (bAS) that catalyzes the formation of β-amyrin and is inducible upon treatment with methyljasmonate [PMID 12721381]. β-amyrin is the central compound that represents another branch point in the saponin biosynthesis and can be converted into at least five different triterpenoid aglycones in legumes [PMID 12492844].The cyclization of 2,3-oxidosqualene can generate more than 80 different skeleton types leading to tetra- and pentacyclic compounds via multiple (8-10) asymmetric centres in one single enzymatic step [PMID 14751299]. That clearly indicates the high stereospecificity of the enzyme involved in a series of intermediate reactions which mechanism has been thoroughly investigated [PMID 9746369]. The further decoration of β-amyrin towards the synthesis of soyasaponins involves hydroxylation and glycosylation reactions. In analogy to a series of similar oxidative reactions involved in the biosynthesis of brassinosteroids (brassinosteroid biosynthesis I, brassinosteroid biosynthesis II) the involvement of cytochrome P450 dependent monooxygenases have been expected for the formation of soysaponin [PMID 12644640] [PMID 14751299]. Just recently the characterization of a 24-hydroxylase being able to hydroxylate both β-amyrin to form olean-12-ene-3beta,24-diol and sophoradiol to generate soyasapogenol B has been reported [PMID 16478469]. The other steps of the pathway (C-22-hydroxylation) leading to soyasapogenol and/or relevant intermediates are also anticipated to be carried out by cytochrome P450's. The remaining reaction of the pathway concerns the attachment of glucuronic acid to the sapogenin leading to the formation of soyasapogenol B-3-O-β-glucuronide, the first step in a series of glycosylations that have not yet been experimentally distinguished. The catalyzing enzyme UDP-glucuronic acid:soyasapogenol glucuronosyltransferase (UGASGT) has been isolated from Glycine max and remains so far the only characterized glycosylation enzyme in the saponin biosynthesis [PMID 12172845].
